Organism: Tarenaya hassleriana
Source: MapMan bin assignment (PLAZA 5.0)

Genes assigned to this bin (1):
- THA.LOC104807344

MapMan bin: RNA biosynthesis > RNA polymerase I-dependent transcription > CCG-interacting transcriptional regulator (CBP)
Identifier: 15.2.4
Parent bin: RNA biosynthesis > RNA polymerase I-dependent transcription
